DTMP biosynthesis via salvage pathway in Pseudoalteromonas denitrificans DSM 6059

Class: Pyrimidine metabolism. Proteins placed by automatic annotation (unreviewed entries).

Sub-pathway: dTMP from thymine
Step 1 of 2: thymidine phosphorylase (EC 2.4.2.4); pyrimidine-nucleoside phosphorylase (EC 2.4.2.2). Genes: deoA (SAMN02745724_02664, A0A1I1MNP9)
  thymidine + phosphate = 2-deoxy-alpha-D-ribose 1-phosphate + thymine [RHEA:16037]
